UDP-α-D-galacturonate biosynthesis II (from D-galacturonate)

Organism: Brachypodium distachyon
Source: BrachypodiumCyc table of 20230103 (computationally predicted pathway/genome database)

Steps:
1. aldehydo-D-galacturonate <=> D-galactopyranuronate (RXN-14753; spontaneous)
2. D-galactopyranuronate + ATP => H+ + α-D-galacturonate 1-phosphate + ADP (EC 2.7.1.44; GALACTURONOKINASE-RXN)
   enzyme: D-galacturonokinase, encoded by Bradi5g21040
3. H+ + α-D-galacturonate 1-phosphate + UTP => UDP-α-D-galacturonate + diphosphate (RXN-3)
   no enzyme is linked to this step in the database

Genes (1): Bradi5g21040

Identifier: PWY-4
Synonyms: UDP-D-galacturonate biosynthesis (salvage pathway)
Pathway class: UDP-sugar Biosynthesis
Linked pathways: UDP-α-D-galacturonate -> homogalacturonan biosynthesis
Evidence in the reference record: experimental
References: PMID 14479162, 13752745, 14479161

Summary (from the reference record of this pathway):
General Information: Galacturonate (GalA) is a major sugar residue of plant pectic polysaccharides and a minor component of some plant arabinogalactan proteins (Darvill et al., 1980; Yates et al., 1996). GalA is also found in various cell-surface polysaccharides of different Gram negative bacteria (for review see [PMID 15563616]). The existence of GalA is not restricted to Gram-negative bacteria being present in the capsular polysaccharide of the Gram-positive human pathogen type-I Streptococcus pneumoniae, as well as in certain polysaccharides of the Cyanobacterium spp.. The synthesis of GalA-containing polymers requires UDP-α-D-galacturonate (UDP-GalA). The formation of UDP-D-GalA occurs via two routes: a) a salvage pathway leading to the formation of UDP-D-GalA from free galacturonate (this pathway), and b) a de novo synthesis route involving the epimerisation of UDP-D-glucuronate by a UDP-D-glucuronate 4-epimerase (UDP-α-D-galacturonate biosynthesis I (from UDP-D-glucuronate)). In plants, the primary role of the sugar salvage pathways is presumed to be in the recycling of sugars derived from the turnover of macromolecules such as polysaccharides, galactolipids and proteoglycans, which have sugar components. Key Notes on the Enzymes: The galacturonokinase and UDP-D-galacturonate pyrophosphorylase activities characterizing this pathway have been found in plants from extracts of Phaseolus aureus; unfortunately, further enzymatic characterization is not available at this time.
